Organism: Volvox carteri
Source: VcarteriCyc enzyme list, placed on PMN pathways by enzyme name (computationally predicted pathway/genome database)

Steps:
1. UDP + a reduced thioredoxin => dUDP + an oxidized thioredoxin + H2O (EC 1.17.4.1)
   enzyme: ribonucleoside-diphosphate reductase, encoded by Vocar.0031s0098, Vocar.0031s0085, Vocar.0016s0227
2. ATP + dUDP => ADP + dUTP (EC 2.7.4.6)
   no enzyme is linked to this step in the database
3. dUTP + H2O => H+ + dUMP + diphosphate (EC 3.6.1.23, 3.6.1.9)
   enzyme: dUTP diphosphatase, encoded by Vocar.0007s0164
4. a 5,10-methylenetetrahydrofolate + dUMP => dTMP + a 7,8-dihydrofolate (EC 2.1.1.45)
   enzyme: thymidylate synthase, encoded by Vocar.0050s0064, Vocar.0005s0400
5. ATP + dTMP => ADP + dTDP (EC 2.7.4.12, 2.7.4.13, 2.7.4.9)
   enzyme: dTMP kinase, encoded by Vocar.0035s0133, Vocar.0035s0134
6. ATP + dTDP => ADP + dTTP (EC 2.7.4.6)
   no enzyme is linked to this step in the database
7. H2O + CTP => H+ + phosphate + CDP (EC 3.6.1.15)
   no enzyme is linked to this step in the database
8. CDP + a reduced thioredoxin => dCDP + an oxidized thioredoxin + H2O (EC 1.17.4.1)
   enzyme: ribonucleoside-diphosphate reductase, encoded by Vocar.0031s0098, Vocar.0031s0085, Vocar.0016s0227
9. ATP + dCDP => ADP + dCTP (EC 2.7.4.6)
   no enzyme is linked to this step in the database

Genes (8): Vocar.0031s0098, Vocar.0031s0085, Vocar.0016s0227, Vocar.0007s0164, Vocar.0050s0064, Vocar.0005s0400, Vocar.0035s0133, Vocar.0035s0134

The pathway described above is: pyrimidine deoxyribonucleotides de novo biosynthesis I

Identifier: PWY-7184
Pathway class: Metabolic Clusters; Pyrimidine Deoxyribonucleotide De Novo Biosynthesis
Part of: superpathway of pyrimidine deoxyribonucleotides de novo biosynthesis; superpathway of pyrimidine deoxyribonucleotides de novo biosynthesis (E. coli)
Evidence in the reference record: experimental

Summary (from the reference record of this pathway):
General Background Pyrimidine and purine nucleoside triphosphates are the activated precursors of DNA and RNA. The pyrimidine deoxyribonucleoside triphosphates dCTP and dTTP are incorporated into DNA while the ribonucleoside triphosphates CTP and UTP are incorporated into RNA. In addition, their diphosphates form activated derivatives of other molecules, such as UDP-α-D-glucose, CMP-3-deoxy-β-D-manno-octulosonate and dTDP-α-D-fucopyranose, for use in biosynthesis of polysaccharides, glycoproteins and phospholipids [PMID 9576794, 12369616, 16024685, 16669783]. In addition to de novo biosynthesis, salvage pathways reutilize exogenous free bases and nucleosides and some of the resulting pyrimidine nucleotides can enter the de novo biosynthesis pathways (see pyrimidine ribonucleosides salvage I, pyrimidine nucleobases salvage I and pyrimidine deoxyribonucleosides salvage). The de novo biosynthetic pathways consume relatively large amounts of high energy phosphate and reducing power, and thus organisms prefer to use salvage pathways when possible. However, the de novo biosynthetic pathways are necessary when exogenous precursors are limiting. In order to conserve resources, the de novo pathways are regulated both by allosteric enzymes and at the gene expression level. These essential, evolutionarily conserved biosynthetic and salvage pathways are found in both prokaryotes and eukaryotes. About This Pathway The pathway shown here illustrates the most common route in which pyrimidine ribonucleotides (CDP and UDP) are converted to their corresponding deoxyribonucleotides, and the DNA-specific thymine deoxyribonucleoside triphosphate dTTP is formed. It is found in archaea, bacteria, fungi, plants and animals. Deoxyribonucleotides are synthesized by reduction of ribonucleotides at the C2' position, which in this pathway is catalyzed by the rate-limiting enzyme EC 1.17.4.1, ribonucleoside-diphosphate reductase. Since this enzyme, which plays a central role in DNA replication and repair, can only perform the reduction of nucleoside-diphosphates, the conversion of the product of de novo biosynthesis, UMP, to a deoxyuridine form requires phosphorylation to UDP followed by reduction to dUDP. Likewise, reduction of the first cytidine-nucleotide that is formed de novo, CTP, to a deoxycytidine form requires dephosphorylation to CDP followed by reduction to dCDP. Formation of the DNA-specific end product dTTP requires reductive methylation of dUMP to dTMP by 5,10-methylenetetrahydropteroyl mono-L-glutamate catalyzed by thymidylate synthase, EC 2.1.1.45 (some organisms have an alternative enzyme, as described in pyrimidine deoxyribonucleotides de novo biosynthesis III). The enzyme only accepts the mono-phosphorylated form dUMP. Thus, the first deoxyuridine nucleotide that is formed, dUDP, needs to be converted to the monophosphate form before it can be reduced/methylated. This is achieved in two steps - phosphorylation to dUTP, followed by the removal of a diphosphate group, resulting in dUMP. Once dTMP is formed, two phosphorylations follow to form dTTP. The first step is catalyzed by the highly specific thymidylate kinase, while the second step is catalyzed by the broad substrate range enzyme nucleoside diphosphate kinase. In organisms that contain the enzyme dCTP deaminase (EC 3.5.4.13"), a second route forms dUMP from dCDP (see pyrimidine deoxyribonucleotides de novo biosynthesis II).
